Organism: Boechera stricta
Source: BstrictaCyc enzyme list, placed on PMN pathways by enzyme name (computationally predicted pathway/genome database)

Steps:
1. salicylate + UDP-α-D-glucose => salicylate 2-O-β-D-glucoside + UDP + H+ (EC 2.4.1)
   enzyme: salicylate glucosyltransferase, encoded by Bostr.25993s0391, Bostr.25993s0392

Genes (2): Bostr.25993s0391, Bostr.25993s0392

Pathway name: salicylate glucosides biosynthesis IV

Identifier: PWY-6762
Synonyms: SA glucosides biosynthesis IV; salicylate 2-O-β-D-glucoside biosynthesis; salicylic acid glucosides biosynthesis IV; SAG-β-D-glucoside biosynthesis; salicylic acid 2-O-β-D-glucoside biosynthesis
Pathway class: Salicylate Biosynthesis
Evidence in the reference record: experimental
References: PMID 20177744, 18248508

Summary (from the reference record of this pathway):
General Background Salicylic acid (salicylate; SA) is an aromatic compound commonly found throughout the plant kingdom that is also found in some bacteria. In plants SA affects numerous biological and physiological processes, including plant defense (via the systematic acquired resistance system [PMID 15283665, 12873532]), allelopathy, flowering, and stomatal movement. Given its important signaling role, plants often chemically modify SA by attaching glycosyl, methyl, or other groups to SA to alters its activity, volatility, or other properties. In particular, salicylate 2-O-β-D-glucoside (SAG) is believed to be more water-soluble than SA, thus enabling it enter the vacuole more easily via an ABC transporter or a H+-antiporter [PMID 15032822, 15871031]. This process may serve to prevent plants from being over-exposed to active SA and/or may enable the storage of this important signaling compound [PMID 18248508]. Notably, in some species, enzymes that perform this glucosylation are up-regulated as levels of SA rise. About This Pathway A number of plant species have been shown to catalyze the formation of SAG, such as Nicotiana tabacum (tobacco) [PMID 15871031], Populus (poplar) species and hybrids, [PMID 20177744, 17599371], Brassica napus [PMID 19449088], and Oryza sativa (rice) [PMID 12228500]. SAG may be further modified to produce additional salicylate glucosides that differ between species. For example, 2,5-dihydroxybenzoate 2-O-β-D-glucoside is made by Arabidopsis thaliana col (see salicylate glucosides biosynthesis I) [PMID 18248508].
